Reactions with no subsystem in Johnsonella ignava ATCC 51276
Subsystem of AGORA2 Johnsonella ignava ATCC 51276, a genome-scale metabolic model of Johnsonella ignava ATCC 51276, version 2.01. It holds 1 reaction.

1. bio1
   0.0079397 10-Formyltetrahydrofolate + 0.0079397 2-Demethylmenaquinone 8 + 0.0079397 5-Methyltetrahydrofolate + 0.0079397 acyl carrier protein + 0.0018061 Peptidoglycan polymer (n subunits) + 0.0079397 Adenosylcobalamin + 0.0018061 Anteisoheptadecanoyllipoteichoic acid (n=24), linked, unsubstituted + 0.0018061 Anteisoheptadecanoyllipoteichoic acid (n=24), linked, N-acetyl-D-glucosamine + 0.0018061 Anteisoheptadecanoyllipoteichoic acid (n=24), linked, D-alanine substituted + 0.0018061 Anteisoheptadecanoyllipoteichoic acid (n=24), linked, glucose substituted + 0.26756 L-alanine + 0.0079397 S-Adenosyl-L-methionine + 0.1934 L-arginine + 0.14833 L-asparagine + 0.14833 L-aspartate + 41.2914 ATP + 0.0079397 calcium(2+) + 0.0079397 Chloride + 0.0085871 cardiolipin (tetraoctadecanoyl, n-C18:0) + 0.0085871 cardiolipin (14-methyl-hexadecanoyl, anteiso-C17) + 0.0085871 cardiolipin (15-methyl-hexadecanoyl, iso-C17) + 0.0079397 CoA + 0.0079397 Co2+ + 0.026124 CTP + 0.0079397 Cu2+ + 0.056954 L-cysteine + 0.017175 dATP + 0.0097027 dCTP + 0.0097027 dGTP + DNA replication + 0.017175 dTTP + 0.0079397 FAD + 0.0079397 Fe2+ + 0.0079397 Fe3+ + 0.261 L-glutamine + 0.261 L-glutamate + 0.40933 Glycine + 0.0018061 glycerol teichoic acid (n=45), linked, unsubstituted + 0.0018061 glycerol teichoic acid (n=45), linked, D-ala substituted + 0.0018061 glycerol teichoic acid (n=45), linked, glucose substituted + 0.0079397 Reduced glutathione + 0.042403 GTP + 41.257 H+ + 0.081948 L-histidine + 0.0018061 Isoheptadecanoyllipoteichoic acid (n=24), linked, unsubstituted + 0.0018061 Isoheptadecanoyllipoteichoic acid (n=24), linked, N-acetyl-D-glucosamine + 0.0018061 Isoheptadecanoyllipoteichoic acid (n=24), linked, D-alanine substituted + 0.0018061 Isoheptadecanoyllipoteichoic acid (n=24), linked, glucose substituted + 0.27043 L-isoleucine + 0.0079397 potassium + 0.34746 L-leucine + 0.3237 L-lysine + 0.1135 L-methionine + 0.0079397 magnesium + 0.0079397 Mn2+ + 0.0079397 Menaquinone 8 + 0.0079397 NAD+ + 0.0079397 NADP+ + 0.0085871 phosphatidylethanolamine (dioctadecanoyl, n-C18:0) + 0.0085871 Phosphatidylethanolamine (14-methyl-hexadecanoyl, anteiso-C17) + 0.0085871 Phosphatidylethanolamine (15-methyl-hexadecanoyl, iso-C17) + 0.0085871 Phosphatidylglycerol (dioctadecanoyl, n-C18:0) + 0.0085871 Phosphatidylglycerol (14-methyl-hexadecanoyl, anteiso-C17) + 0.0085871 Phosphatidylglycerol (15-methyl-hexadecanoyl, iso-C17) + 0.17619 L-phenylalanine + 0.0079397 Protoheme + 0.16103 L-proline + Protein biosynthesis + 0.0079397 Putrescine + 0.0079397 Pyridoxal 5-phosphate + 0.0079397 Ubiquinone-8 + 0.0079397 Riboflavin + RNA transcription + 0.21675 L-serine + 0.0079397 Siroheme + 0.0079397 sulfate + 0.0079397 Spermidine + 0.0018061 Stearoyllipoteichoic acid (n=24), linked, unsubstituted + 0.0018061 Stearoyllipoteichoic acid (n=24), linked, N-acetyl-D-glucosamine + 0.0018061 Stearoyllipoteichoic acid (n=24), linked, D-alanine substituted + 0.0018061 Stearoyllipoteichoic acid (n=24), linked, glucose substituted + 0.0018061 minor teichoic acid (acetylgalactosamine glucose phosphate, n=30) + 0.0079397 5,6,7,8-Tetrahydrofolate + 0.0079397 Thiamine diphosphate + 0.18684 L-threonine + 0.054496 L-tryptophan + 0.11104 L-tyrosine + 0.0018061 Undecaprenyl diphosphate + 0.028225 UTP + 0.30772 L-valine + 0.0079397 Zinc -> 0.0072242 Peptidoglycan polymer (n-1 subunits) + 41.257 ADP + 0.0079397 apoprotein + Produced biomass + 0.0079397 Cobinamide + 0.0079397 5,6-Dimethylbenzimidazole + 45.354 H2O + 41.2491 phosphate + 0.1849 Diphosphate  (cytoplasm)